Pathway: Fructose and mannose metabolism - Arachidicoccus soli
KEGG pathway ark00051
Organism: Arachidicoccus soli (Prokaryotes > Bacteria > Bacteroidota > Arachidicoccus)
The steps and any description are KEGG's general ones. This genome's genes are matched to them by orthology.
Class: Metabolism > Carbohydrate metabolism

[GDP-Man biosynthesis, Fru-6P => GDP-Man (module M01000, complete in this genome)]
(1) D-Fructose 6-phosphate <=> D-Mannose 6-phosphate. D-Mannose 6-phosphate <=> D-Fructose 6-phosphate (R00772, EC 5.3.1.8). Catalysed by mannose-6-phosphate isomerase: manA (D6B99_01955).
(2) D-Mannose 6-phosphate <=> D-Mannose 1-phosphate (R01818, EC 5.4.2.8). Catalysed by phosphomannomutase: glmM (D6B99_14070).
(3) D-Mannose 1-phosphate => GDP-mannose. GTP + D-Mannose 1-phosphate <=> Diphosphate + GDP-mannose (R00885, EC 2.7.7.13). Catalysed by mannose-1-phosphate guanylyltransferase: D6B99_01690, D6B99_10485, D6B99_05315.

[GDP-L-Fuc biosynthesis, GDP-Man => GDP-L-Fuc (module M01016, complete in this genome)]
(1) GDP-mannose => GDP-4-dehydro-6-deoxy-D-mannose. GDP-mannose <=> GDP-4-dehydro-6-deoxy-D-mannose + H2O (R00888, EC 4.2.1.47). Catalysed by GDPmannose 4,6-dehydratase: gmd (D6B99_10495).
(2) GDP-4-dehydro-6-deoxy-D-mannose => GDP-L-fucose. GDP-L-fucose + NADP+ <=> GDP-4-dehydro-6-deoxy-D-mannose + NADPH + H+ (R05692, EC 1.1.1.271). Catalysed by GDP-L-fucose synthase: D6B99_10490.

[Further reactions]
D-Fructose 6-phosphate => D-Fructose 1,6-bisphosphate. ATP + D-Fructose 6-phosphate <=> ADP + D-Fructose 1,6-bisphosphate (R00756, EC 2.7.1.11). Catalysed by 6-phosphofructokinase 1: pfkA (D6B99_03670).
D-Fructose 1,6-bisphosphate => D-Fructose 6-phosphate. D-Fructose 1,6-bisphosphate + H2O <=> D-Fructose 6-phosphate + Orthophosphate (R00762, EC 3.1.3.11). Catalysed by fructose-1,6-bisphosphatase I: D6B99_16585.
D-Fructose 1,6-bisphosphate <=> D-Glyceraldehyde 3-phosphate. D-Fructose 1,6-bisphosphate <=> Glycerone phosphate + D-Glyceraldehyde 3-phosphate (R01068, EC 4.1.2.13). Catalysed by fructose-bisphosphate aldolase, class II: fbaA (D6B99_09755); fructose-bisphosphate aldolase, class I: D6B99_04825.
D-Glyceraldehyde 3-phosphate <=> Glycerone phosphate (R01015, EC 5.3.1.1). Catalysed by triosephosphate isomerase (TIM): D6B99_01980.
D-Fructose 1-phosphate <=> Glycerone phosphate + D-Glyceraldehyde (R02568, EC 4.1.2.13). Catalysed by fructose-bisphosphate aldolase, class II: fbaA; fructose-bisphosphate aldolase, class I: D6B99_04825.
1,4-beta-D-Mannan => D-Mannose. 1,4-beta-D-Mannan + (n-1) H2O <=> n D-Mannose (R01332, EC 3.2.1.78). Catalysed by mannan endo-1,4-beta-mannosidase: D6B99_05350.
Fructan => D-Fructose. Fructan(n+1) + H2O <=> D-Fructose + Fructan(n) (R00879, EC 3.2.1.80). Catalysed by fructan beta-fructosidase: D6B99_13325.
L-Rhamnose <=> L-Rhamnulose (R02437, EC 5.3.1.14). Catalysed by L-rhamnose isomerase / sugar isomerase: D6B99_08475.
alpha-D-Glucose <=> D-Fructose (R00878, EC 5.3.1.5). Catalysed by xylose isomerase: xylA (D6B99_10785).
L-Fucono-1,5-lactone => L-Fuconate. L-Fucono-1,5-lactone + H2O <=> L-Fuconate (R10689, EC 3.1.1.120). Catalysed by L-fucono-1,5-lactonase: D6B99_13020.
beta-L-Fucopyranose => L-Fucono-1,5-lactone. beta-L-Fucopyranose + NADP+ <=> L-Fucono-1,5-lactone + NADPH + H+ (R13105, EC 1.1.1.435). Catalysed by L-fucose dehydrogenase: D6B99_13015.
D-Mannitol 1-phosphate <=> Mannitol. D-Mannitol 1-phosphate + H2O <=> Mannitol + Orthophosphate (R02167, EC 3.1.3.22). Catalysed by mannitol-1-/sugar-/sorbitol-6-/2-deoxyglucose-6-phosphatase: hxpB (D6B99_04990).

[Modules complete in this genome]
GDP-L-Fuc biosynthesis, GDP-Man => GDP-L-Fuc (M01016)
GDP-Man biosynthesis, Fru-6P => GDP-Man (M01000)
